UMP biosynthesis via salvage pathway in Weissella viridescens

Class: Pyrimidine metabolism. Proteins placed by automatic annotation (unreviewed entries).

Sub-pathway: UMP from uracil
Step 1 of 1: uracil phosphoribosyltransferase (EC 2.4.2.9). Genes: upp (IV50_GL000665, A0A0R2H043)
  UMP + diphosphate = 5-phospho-alpha-D-ribose 1-diphosphate + uracil [RHEA:13017]

Sub-pathway: UMP from uridine
Step 1 of 1: uridine/cytidine kinase (EC 2.7.1.48). Genes: udk (IV50_GL000068, A0A0R2H871)
  uridine + ATP = UMP + ADP + H(+) [RHEA:16825]
  cytidine + ATP = CMP + ADP + H(+) [RHEA:24674]
